One subsystem of EMBL GEMs Limnohabitans planktonicus II D5, a genome-scale metabolic model of Limnohabitans planktonicus II D5: 3 reactions and 3 genes.
The model file names no subsystems; reactions are grouped by the subsystem or pathway that their identifiers have in BiGG, VMH, KEGG or MetaCyc, so a group may be only a fragment of its pathway.

reaction | equation | compartment | EC | gene rule | PMID
Glycolate dehydrogenase (NAD) | Glyoxylate + H+ + NADH => Glycolate + NAD+ | cytosol | 1.1.1.79 | WP_053169790.1 or WP_053169929.1 or WP_053172350.1 | -
Glycolate dehydrogenase (NADP) | Glyoxylate + H+ + NADPH => Glycolate + NADP+ | cytosol | 1.1.1.79 | WP_053169790.1 or WP_053169929.1 or WP_053172350.1 | -
OXACOAL | ATP + CoA + Oxalate => AMP + Oxalyl-CoA + Diphosphate | cytosol | 6.2.1.8 | - | -

Subsystem: Glyoxylate Metabolism